EMBL GEMs Sulfurimonas gotlandica GD1: Inorganic Ion Transport and Metabolism
Organism: Sulfurimonas gotlandica GD1
34 reactions and 16 genes.
The model file names no subsystems; reactions are grouped by the subsystem or pathway that their identifiers have in BiGG, VMH, KEGG or MetaCyc, so a group may be only a fragment of its pathway.

- 2 Aerobactin + Reduced riboflavin => 2 Aerobactin minus Fe3 + 2 Fe2+ + 2 H+ + Riboflavin in the cytosol. Aerobactin reductase, no gene assigned.
- Aerobactin minus Fe3 [cytosol] + H+ [periplasm] => H+ [cytosol] + Aerobactin minus Fe3 [periplasm]. Aerobactin secretion (to periplasm), no gene assigned.
- Fe2+ [cytosol] + H+ [periplasm] => H+ [cytosol] + Fe2+ [periplasm]. Iron (Fe+2) transport out via proton antiport (periplasm), encoded by WP_008338425.1.
- ATP [cytosol] + H2O [cytosol] + Fe2+ [periplasm] => ADP [cytosol] + Fe2+ [cytosol] + H+ [cytosol] + Phosphate [cytosol]. Iron (II) transport via ABC system (periplasm), encoded by WP_008339246.1 or WP_008339494.1.
- Arsenate + 2 Reduced glutathione => Arsenite + Oxidized glutathione + H2O in the cytosol. Arsenate reductase (EC 1.20.4.1), encoded by WP_008336754.1.
- Calcium [cytosol] + H+ [periplasm] => H+ [cytosol] + Calcium [periplasm]. Calcium (Ca+2) transport out via proton antiport (periplasm), encoded by WP_008337090.1.
- Calcium [cytosol] + Sodium [periplasm] <=> Sodium [cytosol] + Calcium [periplasm]. Calcium / sodium antiporter (1:1), encoded by WP_008337329.1.
- H+ [cytosol] + 2 Chloride [periplasm] => 2 Chloride [cytosol] + H+ [periplasm]. Chloride transport out via proton antiport (2:1) (periplasm), no gene assigned.
- Cu2+ [periplasm] => Cu2+ [cytosol]. Copper transport in via permease (no H+), no gene assigned.
- ATP [cytosol] + H2O [cytosol] + Fe-enterobactin [periplasm] => ADP [cytosol] + Fe-enterobactin [cytosol] + H+ [cytosol] + Phosphate [cytosol]. Fe-enterobactin transport via ABC system (periplasm) (EC 3.6.3.34), no gene assigned.
- 2 Fe-enterobactin + Reduced riboflavin => 2 Enterochelin + 2 Fe2+ + 2 H+ + Riboflavin in the cytosol. Fe-enterobactin reduction (Fe(III)-unloading), no gene assigned.
- Enterochelin [periplasm] + H+ [periplasm] => H+ [cytosol] + Enterochelin [extracellular space]. Enterochelin transport (secretion periplasm), encoded by WP_008336779.1.
- ATP [cytosol] + H2O [cytosol] + Magnesium [periplasm] => ADP [cytosol] + H+ [cytosol] + Magnesium [cytosol] + Phosphate [cytosol]. Magnesium (Mg+2) ABC transporter (ubtake, periplasm) (EC 3.6.3.2), encoded by WP_008336892.1.
- Mn2+ [cytosol] + H+ [periplasm] => H+ [cytosol] + Mn2+ [periplasm]. Manganese (Mn+2) transport out via proton antiport (periplasm), encoded by WP_008338425.1.
- ATP [cytosol] + H2O [cytosol] + Molybdate [periplasm] => ADP [cytosol] + H+ [cytosol] + Molybdate [cytosol] + Phosphate [cytosol]. Molybdate transport via ABC system (periplasm) (EC 3.6.3.29), no gene assigned.
- Sodium [cytosol] + H+ [periplasm] => H+ [cytosol] + Sodium [periplasm]. Sodium transport out via proton antiport (cytoplasm to periplasm), encoded by WP_008337090.1 or WP_008337174.1.
- Ammonium [periplasm] <=> Ammonium [cytosol]. Ammonia reversible transport (periplasm), encoded by WP_008335657.1 (can also be spontaneous).
- Nickel [cytosol] + H+ [periplasm] => H+ [cytosol] + Nickel [periplasm]. Nickle (Ni+2) transport out via proton antiport (periplasm), encoded by WP_008338425.1.
- Nitric oxide [periplasm] <=> Nitric oxide [cytosol]. NO transport (diffusion), spontaneous (no gene).
- O2 [periplasm] <=> O2 [cytosol]. O2 transport via diffusion (periplasm), spontaneous (no gene).
- ATP [cytosol] + H2O [cytosol] + Phosphate [periplasm] => ADP [cytosol] + H+ [cytosol] + 2 Phosphate [cytosol]. Phosphate transport via ABC system (uptake, periplasm) (EC 3.6.3.27), encoded by WP_008335095.1 and WP_008335407.1 and WP_008335417.1 and WP_008336779.1.
- H+ [periplasm] + Salmochelin-S2-Fe-III [extracellular space] => H+ [cytosol] + Salmochelin-S2-Fe-III [periplasm]. Salmochelin s2 Fe III import, no gene assigned.
- ATP [cytosol] + H2O [cytosol] + Salmochelin-S2-Fe-III [periplasm] => ADP [cytosol] + H+ [cytosol] + Phosphate [cytosol] + Salmochelin-S2-Fe-III [cytosol]. Salmochelin s2 Fe III transport via ABC system periplasm, no gene assigned.
- Reduced riboflavin + 2 Salmochelin-S2-Fe-III => 2 Fe2+ + 2 H+ + Riboflavin + 2 Salmochelin-S2 in the cytosol. Salmochelin s2 Fe III reduction and offloading, no gene assigned.
- H2O + Salmochelin-S2 => Salmochelin-S1 + Salmochelin-SX in the cytosol. Salmochelin s2 hydrolase, no gene assigned.
- H2O + Salmochelin-S1 => 2,3-dihydroxybenzoylserine + Salmochelin-SX in the cytosol. Salmochelin s1 hydrolase, no gene assigned.
- H+ [periplasm] + Sulfate [periplasm] => H+ [cytosol] + Sulfate [cytosol]. Sulfate transport in via proton symport (periplasm to cytoplasm), no gene assigned.
- Zinc [cytosol] + H+ [periplasm] => H+ [cytosol] + Zinc [periplasm]. Zinc (Zn+2) transport out via proton antiport (periplasm), encoded by WP_008338425.1.
- Cadmium [cytosol] + H+ [periplasm] => H+ [cytosol] + Cadmium [periplasm]. Cadmium (Cd+2) transport out via proton antiport (periplasm), encoded by WP_008338425.1.
- Cadmium [periplasm] => Cadmium [cytosol]. Cadmium (+2) transport in via permease (no H+), no gene assigned.
- Co2+ [cytosol] + H+ [periplasm] => H+ [cytosol] + Co2+ [periplasm]. Cobalt (Co+2) transport out via proton antiport (periplasm), encoded by WP_008338425.1.
- Co2+ [periplasm] => Co2+ [cytosol]. Cobalt transport in via permease (no H+), no gene assigned.
- H+ [periplasm] + Potassium [periplasm] => H+ [cytosol] + Potassium [cytosol]. Potassium transport in via proton symport (periplasm), encoded by WP_008337996.1 or WP_008339354.1.
- Potassium [cytosol] + H+ [periplasm] => H+ [cytosol] + Potassium [periplasm]. Potassium transport out via proton antiport (periplasm), encoded by WP_008336073.1 or WP_008337090.1.